Flagellar assembly - Methylacidiphilum caldifontis
KEGG pathway mcao02040
Organism: Methylacidiphilum caldifontis (Prokaryotes > Bacteria > Verrucomicrobiota > Methylacidiphilum)
Projected from a reference pathway through KEGG orthologs, so not all of it need apply to this organism.
Class: Cellular Processes > Cell motility

[Genes]
* IT6_08290: OmpA family protein [K02557]
* IT6_07350: RNA polymerase sigma factor RpoD/SigA [K03086]
* rpoD (IT6_09770): RNA polymerase sigma factor RpoD [K03086]
* rpoN (IT6_03475): RNA polymerase factor sigma-54 [K03092]
